# Ascorbate and aldarate metabolism - Spiroplasma kunkelii
KEGG pathway skn00053
Organism: Spiroplasma kunkelii (Prokaryotes > Bacteria > Mycoplasmatota > Spiroplasma)
The steps and any description are KEGG's general ones. This genome's genes are matched to them by orthology.
Only part of this genome's gene assignments is listed here.
Class: Metabolism > Carbohydrate metabolism

Reactions
* Ascorbate => L-Ascorbate 6-phosphate. Protein N(pi)-phospho-L-histidine + Ascorbate <=> Protein histidine + L-Ascorbate 6-phosphate (R07671, EC 2.7.1.194). Catalysed by ascorbate PTS system EIIA or EIIAB component: SKUN_00364.
